MapMan bin: Phytohormone action > brassinosteroid > biosynthesis > steroid 5-alpha-reductase (DET2)
Species: Beta vulgaris subsp. vulgaris
Database: MapMan bin assignment (MapMan store resource 534)
Identifier: 11.3.1.3
Parent bin: Phytohormone action > brassinosteroid > biosynthesis

Genes assigned to this bin (2):
- bv8_195420_ppic
- bv9_216900_umzp
